# Carbohydrate metabolism > nucleotide sugar biosynthesis > UDP-D-galacturonic acid biosynthesis > salvage biosynthesis > galacturonokinase

Organism: Lotus japonicus
Source: MapMan bin assignment (MapMan store resource 543)

Genes assigned to this bin (1):
- lotjagi4g1v0440500

Identifier: 3.13.4.2.1
Parent bin: Carbohydrate metabolism > nucleotide sugar biosynthesis > UDP-D-galacturonic acid biosynthesis > salvage biosynthesis
